DTTP biosynthesis in Flavobacterium pectinovorum

Class: Pyrimidine metabolism. Proteins placed by automatic annotation (unreviewed entries).

Member: thymidylate synthase (EC 2.1.1.45). Genes: thyA (EAH81_14230, A0A502EPJ2)
  dUMP + (6R)-5,10-methylene-5,6,7,8-tetrahydrofolate = 7,8-dihydrofolate + dTMP [RHEA:12104]
